AGORA2 Corynebacterium variabile DSM 44702: Sulfur metabolism
Organism: Corynebacterium variabile DSM 44702
7 reactions and 8 genes.

reaction | equation | compartment | EC | gene rule | PMID
FXXRDO: Sulfite reductase (ferredoxin) | 3 Oxidized ferredoxin + 3 H2O + Hydrogen sulfide ⇌ 3 Reduced ferredoxin + 2 H+ + Sulfite | cytosol | 1.8.7.1 | CVAR_RS16355 | -
SULR: sulfite reductase (NADPH2) | 3 H2O + Hydrogen sulfide + 3 NADP+ ⇌ 5 H+ + 3 NADPH + Sulfite | cytosol | 1.8.2.2 | CVAR_RS07880 and unknown gene | -
SADT2: Sulfate adenyltransferase | ATP + GTP + H2O + sulfate → 5-adenylyl sulfate(2-) + GDP + phosphate + Diphosphate | cytosol | 2.7.7.4 | CVAR_RS02395 and CVAR_RS02390 | -
TAUDO: Taurine dioxygenase | 2-Oxoglutarate + O2 + Taurine → Aminoacetaldehyde + CO2 + H+ + Sulfite + Succinate | cytosol | 1.14.11.17 | CVAR_RS00135 | -
TFMO2: FMN-dependent monooxygenase taurine | Reduced FMN + O2 + Taurine → Aminoacetaldehyde + FMN + H2O + H+ + Sulfite | cytosol | - | CVAR_RS00040 | -
PAAMOR: AMP,sulfite:thioredoxin-disulfide oxidoreductase(adenosine-5-phosphosulfate-forming) | H2O + Phosphoadenosine phosphosulfate + Reduced thioredoxin → AMP + 2 H+ + phosphate + Sulfite + Oxidized thioredoxin | cytosol | 1.8.4.10 | CVAR_RS02385 and CVAR_RS02385 | -
TRDRr: Thioredoxin reductase (EC 1.8.1.9) | H+ + NADPH + Oxidized thioredoxin ⇌ NADP+ + Reduced thioredoxin | cytosol | 1.8.1.9 | CVAR_RS15705 | -